Organism: Novosphingobium lindaniclasticum LE124. Proteins placed by automatic annotation (unreviewed entries).

Member: anhydro-N-acetylmuramic acid kinase (EC 2.7.1.170). Genes: anmK (L284_02825, T0J4W0)
  1,6-anhydro-N-acetyl-beta-muramate + ATP + H2O = N-acetyl-D-muramate 6-phosphate + ADP + H(+) [RHEA:24952]

Pathway: peptidoglycan recycling (cell wall biogenesis) in Novosphingobium lindaniclasticum LE124.
